FMN biosynthesis in Methylobacterium gossipiicola

Class: Cofactor biosynthesis. Proteins placed by automatic annotation (unreviewed entries).

Sub-pathway: FMN from riboflavin (ATP route)
Step 1 of 1: riboflavin kinase (EC 2.7.1.26); FAD synthase (EC 2.7.7.2). Genes: SAMN05192565_109141 (A0A1I2UB82)
  riboflavin + ATP = FMN + ADP + H(+) [RHEA:14357]
  FMN + ATP + H(+) = FAD + diphosphate [RHEA:17237]
